Organism: Beta vulgaris subsp. vulgaris
Source: MapMan bin assignment (MapMan store resource 534)

Genes assigned to this bin (1):
- bv1_010010_zqap

MapMan bin: Amino acid metabolism > glutamate group amino acid biosynthesis > histidine > imidazoleglycerol-phosphate dehydratase
Identifier: 4.1.2.6
Parent bin: Amino acid metabolism > glutamate group amino acid biosynthesis > histidine
